Transport, Inner Membrane in Legionella wadsworthii DSM 21896 ATCC 33877
Subsystem of EMBL GEMs Legionella wadsworthii DSM 21896 ATCC 33877, a genome-scale metabolic model of Legionella wadsworthii DSM 21896 ATCC 33877. It holds 117 reactions and 45 genes.
The model file names no subsystems; reactions are grouped by the subsystem or pathway that their identifiers have in BiGG, VMH, KEGG or MetaCyc, so a group may be only a fragment of its pathway.

1. 1,2 diacylglycerol transport via flipping (periplasm to cytoplasm, n-C12:0) (12DGR120tipp)
   1,2-Diacyl-sn-glycerol (didodecanoyl, n-C12:0) [periplasm] => 1,2-Diacyl-sn-glycerol (didodecanoyl, n-C12:0) [cytosol]

2. 1,2 diacylglycerol transport via flipping (periplasm to cytoplasm, n-C14:0) (12DGR140tipp)
   1,2-Diacyl-sn-glycerol (ditetradecanoyl, n-C14:0) [periplasm] => 1,2-Diacyl-sn-glycerol (ditetradecanoyl, n-C14:0) [cytosol]

3. 1,2 diacylglycerol transport via flipping (periplasm to cytoplasm, n-C14:1) (12DGR141tipp)
   1,2-Diacyl-sn-glycerol (ditetradec-7-enoyl, n-C14:1) [periplasm] => 1,2-Diacyl-sn-glycerol (ditetradec-7-enoyl, n-C14:1) [cytosol]

4. 1,2 diacylglycerol transport via flipping (periplasm to cytoplasm, n-C16:0) (12DGR160tipp)
   1,2-Diacyl-sn-glycerol (dihexadecanoyl, n-C16:0) [periplasm] => 1,2-Diacyl-sn-glycerol (dihexadecanoyl, n-C16:0) [cytosol]

5. 1,2 diacylglycerol transport via flipping (periplasm to cytoplasm, n-C16:1) (12DGR161tipp)
   1,2-Diacyl-sn-glycerol (dihexadec-9-enoyl, n-C16:1) [periplasm] => 1,2-Diacyl-sn-glycerol (dihexadec-9-enoyl, n-C16:1) [cytosol]

6. 1,2 diacylglycerol transport via flipping (periplasm to cytoplasm, n-C18:0) (12DGR180tipp)
   1,2-Diacyl-sn-glycerol (dioctadecanoyl, n-C18:0) [periplasm] => 1,2-Diacyl-sn-glycerol (dioctadecanoyl, n-C18:0) [cytosol]

7. 1,2 diacylglycerol transport via flipping (periplasm to cytoplasm, n-C18:1) (12DGR181tipp)
   1,2-Diacyl-sn-glycerol (dioctadec-11-enoyl, n-C18:1) [periplasm] => 1,2-Diacyl-sn-glycerol (dioctadec-11-enoyl, n-C18:1) [cytosol]

8. 2-Acyl-sn-glycero-3-phosphoethanolamine (n-C12:0) transporter via facilitated diffusion (periplasm) (2AGPE120tipp)
   2-Acyl-sn-glycero-3-phosphoethanolamine (n-C12:0) [periplasm] => 2-Acyl-sn-glycero-3-phosphoethanolamine (n-C12:0) [cytosol]

9. 2-Acyl-sn-glycero-3-phosphoethanolamine (n-C14:0) transporter via facilitated diffusion (periplasm) (2AGPE140tipp)
   2-Acyl-sn-glycero-3-phosphoethanolamine (n-C14:0) [periplasm] => 2-Acyl-sn-glycero-3-phosphoethanolamine (n-C14:0) [cytosol]

10. 2-Acyl-sn-glycero-3-phosphoethanolamine (n-C14:1) transporter via facilitated diffusion (periplasm) (2AGPE141tipp)
   2-Acyl-sn-glycero-3-phosphoethanolamine (n-C14:1) [periplasm] => 2-Acyl-sn-glycero-3-phosphoethanolamine (n-C14:1) [cytosol]

11. 2-Acyl-sn-glycero-3-phosphoethanolamine (n-C16:1) transporter via facilitated diffusion (periplasm) (2AGPE161tipp)
   2-Acyl-sn-glycero-3-phosphoethanolamine (n-C16:1) [periplasm] => 2-Acyl-sn-glycero-3-phosphoethanolamine (n-C16:1) [cytosol]

12. 2-Acyl-sn-glycero-3-phosphoethanolamine (n-C18:1) transporter via facilitated diffusion (periplasm) (2AGPE181tipp)
   2-Acyl-sn-glycero-3-phosphoethanolamine (n-C18:1) [periplasm] => 2-Acyl-sn-glycero-3-phosphoethanolamine (n-C18:1) [cytosol]

13. 2-Acyl-sn-glycero-3-phosphoglycerol (n-C12:0) transporter via facilitated diffusion (periplasm) (2AGPG120tipp)
   2-Acyl-sn-glycero-3-phosphoglycerol (n-C12:0) [periplasm] => 2-Acyl-sn-glycero-3-phosphoglycerol (n-C12:0) [cytosol]

14. 2-Acyl-sn-glycero-3-phosphoglycerol (n-C14:0) transporter via facilitated diffusion (periplasm) (2AGPG140tipp)
   2-Acyl-sn-glycero-3-phosphoglycerol (n-C14:0) [periplasm] => 2-Acyl-sn-glycero-3-phosphoglycerol (n-C14:0) [cytosol]

15. 2-Acyl-sn-glycero-3-phosphoglycerol (n-C14:1) transporter via facilitated diffusion (periplasm) (2AGPG141tipp)
   2-Acyl-sn-glycero-3-phosphoglycerol (n-C14:1) [periplasm] => 2-Acyl-sn-glycero-3-phosphoglycerol (n-C14:1) [cytosol]

16. 2-Acyl-sn-glycero-3-phosphoglycerol (n-C16:1) transporter via facilitated diffusion (periplasm) (2AGPG161tipp)
   2-Acyl-sn-glycero-3-phosphoglycerol (n-C16:1) [periplasm] => 2-Acyl-sn-glycero-3-phosphoglycerol (n-C16:1) [cytosol]

17. 2-Acyl-sn-glycero-3-phosphoglycerol (n-C18:0) transporter via facilitated diffusion (periplasm) (2AGPG180tipp)
   2-Acyl-sn-glycero-3-phosphoglycerol (n-C18:0) [periplasm] => 2-Acyl-sn-glycero-3-phosphoglycerol (n-C18:0) [cytosol]

18. 2-Acyl-sn-glycero-3-phosphoglycerol (n-C18:1) transporter via facilitated diffusion (periplasm) (2AGPG181tipp)
   2-Acyl-sn-glycero-3-phosphoglycerol (n-C18:1) [periplasm] => 2-Acyl-sn-glycero-3-phosphoglycerol (n-C18:1) [cytosol]

19. 3,4DHBZ1t LPAREN pp RPAREN (3_4DHBZ1t_pp)
   H+ [periplasm] + 3,4-Dihydroxybenzoate [periplasm] <=> H+ [cytosol] + 3,4-Dihydroxybenzoate [cytosol]
   Genes: WP_031567553.1

20. 3OXOADPt LPAREN pp RPAREN (3OXOADPt_pp)
   H+ [periplasm] + 3-Oxoadipate [periplasm] <=> H+ [cytosol] + 3-Oxoadipate [cytosol]

21. 4-hydroxybenzoaldehyde transport in via proton symport  (periplasm) (4HBALDt2pp)
   H+ [periplasm] + 4-Hydroxybenzaldehyde [periplasm] => H+ [cytosol] + 4-Hydroxybenzaldehyde [cytosol]

22. 4 hydroxyphenylacetate transport in via proton symport periplasm (4HOXPACt2pp)
   H+ [periplasm] + 4-Hydroxyphenylacetate [periplasm] => H+ [cytosol] + 4-Hydroxyphenylacetate [cytosol]
   Genes: WP_031564394.1 or WP_031565535.1 or WP_084157933.1

23. Acetate reversible transport via proton symport (periplasm) (ACt2rpp)
   Acetate [periplasm] + H+ [periplasm] <=> Acetate [cytosol] + H+ [cytosol]
   Genes: WP_031563870.1

24. Adenine transport via proton symport (reversible) (periplasm) (ADEt2rpp)
   Adenine [periplasm] + H+ [periplasm] <=> Adenine [cytosol] + H+ [cytosol]
   Genes: WP_031566223.1

25. L-arabinose transport via proton symport (periplasm) (ARBt2rpp)
   L-Arabinose [periplasm] + H+ [periplasm] <=> L-Arabinose [cytosol] + H+ [cytosol]
   Genes: WP_031563482.1

26. L-arginine transport out via proton antiport (cytoplasm to periplasm) (ARGt3pp)
   L-Arginine [cytosol] + H+ [periplasm] => H+ [cytosol] + L-Arginine [periplasm]
   Genes: WP_031566945.1

27. Arsenite transporter via sodium antiport (periplasm) (ASO3t4pp)
   Arsenite [cytosol] + Sodium [periplasm] => Sodium [cytosol] + Arsenite [periplasm]
   Genes: WP_031562395.1

28. Aspartate transport via proton symport (2 H) (periplasm) (ASPt2_2pp)
   L-Aspartate [periplasm] + 2 H+ [periplasm] => L-Aspartate [cytosol] + 2 H+ [cytosol]
   Genes: WP_031563870.1

29. Butanol transport via proton symport (periplasm) (BTOHt2rpp)
   H+ [periplasm] + Butanol [periplasm] <=> H+ [cytosol] + Butanol [cytosol]

30. Benzaldehyde transport in via proton symport (periplasm) (BZALt2pp)
   H+ [periplasm] + Benzaldehyde [periplasm] => H+ [cytosol] + Benzaldehyde [cytosol]

31. Benzoate transport in via proton symport (periplasm) (BZt1pp)
   H+ [periplasm] + Benzoate [periplasm] => H+ [cytosol] + Benzoate [cytosol]
   Genes: WP_031563870.1

32. L-Cysteinylglycine (Cys-Gly) transport via ABC system (periplasm) (CGLYabcpp)
   ATP [cytosol] + H2O [cytosol] + Cys-Gly [periplasm] => ADP [cytosol] + Cys-Gly [cytosol] + H+ [cytosol] + Phosphate [cytosol]

33. CO2 transporter via diffusion (periplasm) (CO2tpp)
   CO2 [periplasm] <=> CO2 [cytosol]
   Genes: none (spontaneous)

34. L-carnitine outward transport (H+ antiport) (CRNt2rpp)
   L-Carnitine [periplasm] + H+ [periplasm] <=> L-Carnitine [cytosol] + H+ [cytosol]
   Genes: WP_084157886.1

35. L-cysteine export via facilitated transport (CYStpp)
   L-Cysteine [cytosol] => L-Cysteine [periplasm]
   Genes: WP_031562955.1

36. D-alanine transport in via proton symport (periplasm) (DALAt2pp)
   D-Alanine [periplasm] + H+ [periplasm] => D-Alanine [cytosol] + H+ [cytosol]
   Genes: WP_031565832.1

37. D-arabinose transport via proton symport (periplasm) (DARBt2rpp)
   H+ [periplasm] + D Arabinose [periplasm] => H+ [cytosol] + D Arabinose [cytosol]
   Genes: WP_031563482.1 or WP_031563750.1

38. Ethanol reversible transport via diffusion (periplasm) (ETOHtrpp)
   Ethanol [periplasm] <=> Ethanol [cytosol]
   Genes: none (spontaneous)

39. Fatty-acid--CoA ligase (isobutanoate transport via vectoral Co-A coupling) (FACOAL40It2pp)
   ATP [cytosol] + CoA [cytosol] + H+ [periplasm] + Isobutyrate [periplasm] => AMP [cytosol] + H+ [cytosol] + Diphosphate [cytosol] + Isobutyryl-CoA [cytosol]

40. Iron (II) transport via ABC system (GTP) (periplasm) (FE2Gabcpp)
   GTP [cytosol] + H2O [cytosol] + Fe2+ [periplasm] => Fe2+ [cytosol] + GDP [cytosol] + H+ [cytosol] + Phosphate [cytosol]
   Genes: WP_031566793.1

41. Iron (III) transport via ABC system (GTP) (periplasm) (FE3Gabcpp)
   GTP [cytosol] + H2O [cytosol] + Fe3+ [periplasm] => Fe3+ [cytosol] + GDP [cytosol] + H+ [cytosol] + Phosphate [cytosol]
   Genes: WP_031566793.1

42. Fumarate transport via proton symport (2 H) (periplasm) (FUMt2_2pp)
   Fumarate [periplasm] + 2 H+ [periplasm] => Fumarate [cytosol] + 2 H+ [cytosol]
   Genes: WP_031563870.1

43. Sn-glycerol-3-phosphocholine transport via ABC system (periplasm) (G3PCabcpp)
   ATP [cytosol] + H2O [cytosol] + Sn-Glycero-3-phosphocholine [periplasm] => ADP [cytosol] + Sn-Glycero-3-phosphocholine [cytosol] + H+ [cytosol] + Phosphate [cytosol]
   Genes: WP_031563801.1 and WP_031566084.1 and WP_031566086.1 and WP_031566087.1

44. Sn-glycerol-3-phosphoethanolamine transport via ABC system (periplasm) (G3PEabcpp)
   ATP [cytosol] + H2O [cytosol] + Sn-Glycero-3-phosphoethanolamine [periplasm] => ADP [cytosol] + Sn-Glycero-3-phosphoethanolamine [cytosol] + H+ [cytosol] + Phosphate [cytosol]
   Genes: WP_031563801.1 and WP_031566084.1 and WP_031566086.1 and WP_031566087.1

45. Sn-glycerol-3-phosphoglycerol transport via ABC system (periplasm) (G3PGabcpp)
   ATP [cytosol] + H2O [cytosol] + Glycerophosphoglycerol [periplasm] => ADP [cytosol] + Glycerophosphoglycerol [cytosol] + H+ [cytosol] + Phosphate [cytosol]
   Genes: WP_031563801.1 and WP_031566084.1 and WP_031566086.1 and WP_031566087.1

46. Sn-glycerol-3-phosphoethanolamine transport via ABC system (periplasm) (G3PIabcpp)
   ATP [cytosol] + H2O [cytosol] + Sn-Glycero-3-phospho-1-inositol [periplasm] => ADP [cytosol] + Sn-Glycero-3-phospho-1-inositol [cytosol] + H+ [cytosol] + Phosphate [cytosol]
   Genes: WP_031563801.1 and WP_031566084.1 and WP_031566086.1 and WP_031566087.1

47. Sn-glycerol-3-phosphoserine transport via ABC system (periplasm) (G3PSabcpp)
   ATP [cytosol] + H2O [cytosol] + Glycerophosphoserine [periplasm] => ADP [cytosol] + Glycerophosphoserine [cytosol] + H+ [cytosol] + Phosphate [cytosol]
   Genes: WP_031563801.1 and WP_031566084.1 and WP_031566086.1 and WP_031566087.1

48. D-galactose transport in via proton symport (periplasm) (GALt2pp)
   D-Galactose [periplasm] + H+ [periplasm] => D-Galactose [cytosol] + H+ [cytosol]
   Genes: WP_031563482.1

49. D-glucose transport in via proton symport (periplasm) (GLCt2pp)
   D-Glucose [periplasm] + H+ [periplasm] => D-Glucose [cytosol] + H+ [cytosol]
   Genes: WP_031563482.1

50. 4-aminobutyrate/glutamate antiport (periplasm) (GLUABUTt7pp)
   4-Aminobutanoate [cytosol] + L-Glutamate [periplasm] <=> L-Glutamate [cytosol] + 4-Aminobutanoate [periplasm]
   Genes: WP_031563442.1

51. Sn-Glycerol 2-phosphate transport via ABC system (periplasm) (GLYC2Pabcpp)
   ATP [cytosol] + H2O [cytosol] + Glycerol 2-phosphate [periplasm] => ADP [cytosol] + Glycerol 2-phosphate [cytosol] + H+ [cytosol] + Phosphate [cytosol]
   Genes: WP_031563801.1 and WP_031566084.1 and WP_031566086.1 and WP_031566087.1

52. Sn-Glycerol 3-phosphate transport via ABC system (periplasm) (GLYC3Pabcpp), EC 3.6.3.20
   ATP [cytosol] + H2O [cytosol] + Glycerol 3-phosphate [periplasm] => ADP [cytosol] + Glycerol 3-phosphate [cytosol] + H+ [cytosol] + Phosphate [cytosol]
   Genes: WP_031563801.1 and WP_031566084.1 and WP_031566086.1 and WP_031566087.1

53. D-glycerate transport via proton symport, reversible (periplasm) (GLYCAt2rpp)
   (R)-Glycerate [periplasm] + H+ [periplasm] <=> (R)-Glycerate [cytosol] + H+ [cytosol]
   Genes: WP_031567673.1 or WP_084157915.1

54. Glycerol transport via channel (periplasm) (GLYCtpp)
   Glycerol [cytosol] <=> Glycerol [periplasm]
   Genes: none (spontaneous)

55. H2O transport via diffusion (periplasm) (H2Otpp)
   H2O [periplasm] <=> H2O [cytosol]
   Genes: none (spontaneous)

56. 3-hydroxycinnamic acid transport via proton symport, reversible (periplasm) (HCINNMt2rpp)
   3-hydroxycinnamic acid [periplasm] + H+ [periplasm] <=> 3-hydroxycinnamic acid [cytosol] + H+ [cytosol]
   Genes: WP_031563874.1

57. H+/K+ gastric/non-gastric P-ATPase and ABC ATPase (periplasm) (HKtpp), EC 3.6.3.12
   ATP [cytosol] + H2O [cytosol] + Potassium [periplasm] => ADP [cytosol] + Potassium [cytosol] + Phosphate [cytosol] + H+ [periplasm]
   Genes: WP_031564592.1 and WP_031564594.1 and WP_035899064.1

58. L-isoleucine reversible transport via proton symport (periplasm) (ILEt2rpp)
   H+ [periplasm] + L-Isoleucine [periplasm] <=> H+ [cytosol] + L-Isoleucine [cytosol]

59. KDO(2)-lipid IV A transport via ABC system (periplasm) (K2L4Aabcpp)
   ATP [cytosol] + H2O [cytosol] + KDO(2)-lipid IV(A) [cytosol] => ADP [cytosol] + H+ [cytosol] + Phosphate [cytosol] + KDO(2)-lipid IV(A) [periplasm]
   Genes: WP_031562416.1 or WP_031567408.1

60. L-leucine transport via ABC system (periplasm) (LEUabcpp)
   ATP [cytosol] + H2O [cytosol] + L-Leucine [periplasm] => ADP [cytosol] + H+ [cytosol] + L-Leucine [cytosol] + Phosphate [cytosol]

61. L-leucine reversible transport via proton symport (periplasm) (LEUt2rpp)
   H+ [periplasm] + L-Leucine [periplasm] <=> H+ [cytosol] + L-Leucine [cytosol]

62. Malate transport via proton symport (2 H) (periplasm) (MALt2_2pp)
   2 H+ [periplasm] + L-Malate [periplasm] => 2 H+ [cytosol] + L-Malate [cytosol]
   Genes: WP_031563870.1

63. Methanol reversible transport via diffusion (periplasm) (MEOHtrpp)
   Methanol [periplasm] <=> Methanol [cytosol]
   Genes: none (spontaneous)

64. Oxaloacetate transport via proton symport 2 H  periplasm (OAAt2_2pp)
   2 H+ [periplasm] + Oxaloacetate [periplasm] => 2 H+ [cytosol] + Oxaloacetate [cytosol]
   Genes: WP_031563870.1

65. Orotate transport via proton symport (2 H) (periplasm) (OROTt2_2pp)
   2 H+ [periplasm] + Orotate [periplasm] => 2 H+ [cytosol] + Orotate [cytosol]
   Genes: WP_031563870.1

66. Oxalate:Formate antiporter (periplasm) (OXFOt4pp)
   Formate [cytosol] + Oxalate [periplasm] <=> Oxalate [cytosol] + Formate [periplasm]

67. Phosphatidate transport via ABC system (n-C12:0, periplasm) (PA120abcpp)
   ATP [cytosol] + H2O [cytosol] + 1,2-didodecanoyl-sn-glycerol 3-phosphate [cytosol] => ADP [cytosol] + H+ [cytosol] + Phosphate [cytosol] + 1,2-didodecanoyl-sn-glycerol 3-phosphate [periplasm]
   Genes: WP_031562416.1 or WP_031567408.1

68. Phosphatidate transport via ABC system (n-C14:0, periplasm) (PA140abcpp)
   ATP [cytosol] + H2O [cytosol] + 1,2-ditetradecanoyl-sn-glycerol 3-phosphate [cytosol] => ADP [cytosol] + H+ [cytosol] + Phosphate [cytosol] + 1,2-ditetradecanoyl-sn-glycerol 3-phosphate [periplasm]
   Genes: WP_031562416.1 or WP_031567408.1

69. Phosphatidate transport via ABC system (n-C14:1, periplasm) (PA141abcpp)
   ATP [cytosol] + H2O [cytosol] + 1,2-ditetradec-7-enoyl-sn-glycerol 3-phosphate [cytosol] => ADP [cytosol] + H+ [cytosol] + Phosphate [cytosol] + 1,2-ditetradec-7-enoyl-sn-glycerol 3-phosphate [periplasm]
   Genes: WP_031562416.1 or WP_031567408.1

70. Phosphatidate transport via ABC system (n-C16:0, periplasm) (PA160abcpp)
   ATP [cytosol] + H2O [cytosol] + 1,2-dihexadecanoyl-sn-glycerol 3-phosphate [cytosol] => ADP [cytosol] + H+ [cytosol] + Phosphate [cytosol] + 1,2-dihexadecanoyl-sn-glycerol 3-phosphate [periplasm]
   Genes: WP_031562416.1 or WP_031567408.1

71. Phosphatidate transport via ABC system (n-C16:1, periplasm) (PA161abcpp)
   ATP [cytosol] + H2O [cytosol] + 1,2-dihexadec-9-enoyl-sn-glycerol 3-phosphate [cytosol] => ADP [cytosol] + H+ [cytosol] + Phosphate [cytosol] + 1,2-dihexadec-9-enoyl-sn-glycerol 3-phosphate [periplasm]
   Genes: WP_031562416.1 or WP_031567408.1

72. Phosphatidate transport via ABC system (n-C18:0, periplasm) (PA180abcpp)
   ATP [cytosol] + H2O [cytosol] + 1,2-dioctadecanoyl-sn-glycerol 3-phosphate [cytosol] => ADP [cytosol] + H+ [cytosol] + Phosphate [cytosol] + 1,2-dioctadecanoyl-sn-glycerol 3-phosphate [periplasm]
   Genes: WP_031562416.1 or WP_031567408.1

73. Phosphatidate transport via ABC system (n-C18:1, periplasm) (PA181abcpp)
   ATP [cytosol] + H2O [cytosol] + 1,2-dioctadec-11-enoyl-sn-glycerol 3-phosphate [cytosol] => ADP [cytosol] + H+ [cytosol] + Phosphate [cytosol] + 1,2-dioctadec-11-enoyl-sn-glycerol 3-phosphate [periplasm]
   Genes: WP_031562416.1 or WP_031567408.1

74. Phosphatidylethanolamine transport via ABC system (n-C12:0, periplasm) (PE120abcpp)
   ATP [cytosol] + H2O [cytosol] + Phosphatidylethanolamine (didodecanoyl, n-C12:0) [cytosol] => ADP [cytosol] + H+ [cytosol] + Phosphate [cytosol] + Phosphatidylethanolamine (didodecanoyl, n-C12:0) [periplasm]
   Genes: WP_031562416.1 or WP_031567408.1

75. Phosphatidylethanolamine transport via ABC system (n-C14:0, periplasm) (PE140abcpp)
   ATP [cytosol] + H2O [cytosol] + Phosphatidylethanolamine (ditetradecanoyl, n-C14:0) [cytosol] => ADP [cytosol] + H+ [cytosol] + Phosphate [cytosol] + Phosphatidylethanolamine (ditetradecanoyl, n-C14:0) [periplasm]
   Genes: WP_031562416.1 or WP_031567408.1

76. Phosphatidylethanolamine transport via ABC system (n-C14:1, periplasm) (PE141abcpp)
   ATP [cytosol] + H2O [cytosol] + Phosphatidylethanolamine (ditetradec-7-enoyl, n-C14:1) [cytosol] => ADP [cytosol] + H+ [cytosol] + Phosphate [cytosol] + Phosphatidylethanolamine (ditetradec-7-enoyl, n-C14:1) [periplasm]
   Genes: WP_031562416.1 or WP_031567408.1

77. Phosphatidylethanolamine transport via ABC system (n-C16:0, periplasm) (PE160abcpp)
   ATP [cytosol] + H2O [cytosol] + Phosphatidylethanolamine (dihexadecanoyl, n-C16:0) [cytosol] => ADP [cytosol] + H+ [cytosol] + Phosphate [cytosol] + Phosphatidylethanolamine (dihexadecanoyl, n-C16:0) [periplasm]
   Genes: WP_031562416.1 or WP_031567408.1

78. Phosphatidylethanolamine transport via ABC system (n-C16:1, periplasm) (PE161abcpp)
   ATP [cytosol] + H2O [cytosol] + Phosphatidylethanolamine (dihexadec-9enoyl, n-C16:1) [cytosol] => ADP [cytosol] + H+ [cytosol] + Phosphate [cytosol] + Phosphatidylethanolamine (dihexadec-9enoyl, n-C16:1) [periplasm]
   Genes: WP_031562416.1 or WP_031567408.1

79. Phosphatidylethanolamine transport via ABC system (n-C18:0, periplasm) (PE180abcpp)
   ATP [cytosol] + H2O [cytosol] + Phosphatidylethanolamine (dioctadecanoyl, n-C18:0) [cytosol] => ADP [cytosol] + H+ [cytosol] + Phosphate [cytosol] + Phosphatidylethanolamine (dioctadecanoyl, n-C18:0) [periplasm]
   Genes: WP_031562416.1 or WP_031567408.1

80. Phosphatidylethanolamine transport via ABC system (n-C18:1, periplasm) (PE181abcpp)
   ATP [cytosol] + H2O [cytosol] + Phosphatidylethanolamine (dioctadec-11-enoyl, n-C18:1) [cytosol] => ADP [cytosol] + H+ [cytosol] + Phosphate [cytosol] + Phosphatidylethanolamine (dioctadec-11-enoyl, n-C18:1) [periplasm]
   Genes: WP_031562416.1 or WP_031567408.1

81. Phosphatidylglycerol transport via ABC system (n-C12:0, periplasm) (PG120abcpp)
   ATP [cytosol] + H2O [cytosol] + Phosphatidylglycerol (didodecanoyl, n-C12:0) [cytosol] => ADP [cytosol] + H+ [cytosol] + Phosphate [cytosol] + Phosphatidylglycerol (didodecanoyl, n-C12:0) [periplasm]
   Genes: WP_031562416.1 or WP_031567408.1

82. Phosphatidylglycerol transport via ABC system (n-C14:0, periplasm) (PG140abcpp)
   ATP [cytosol] + H2O [cytosol] + Phosphatidylglycerol (ditetradecanoyl, n-C14:0) [cytosol] => ADP [cytosol] + H+ [cytosol] + Phosphate [cytosol] + Phosphatidylglycerol (ditetradecanoyl, n-C14:0) [periplasm]
   Genes: WP_031562416.1 or WP_031567408.1

83. Phosphatidylglycerol transport via ABC system (n-C14:1, periplasm) (PG141abcpp)
   ATP [cytosol] + H2O [cytosol] + Phosphatidylglycerol (ditetradec-7-enoyl, n-C14:1) [cytosol] => ADP [cytosol] + H+ [cytosol] + Phosphate [cytosol] + Phosphatidylglycerol (ditetradec-7-enoyl, n-C14:1) [periplasm]
   Genes: WP_031562416.1 or WP_031567408.1

84. Phosphatidylglycerol transport via ABC system (n-C16:0, periplasm) (PG160abcpp)
   ATP [cytosol] + H2O [cytosol] + Phosphatidylglycerol (dihexadecanoyl, n-C16:0) [cytosol] => ADP [cytosol] + H+ [cytosol] + Phosphate [cytosol] + Phosphatidylglycerol (dihexadecanoyl, n-C16:0) [periplasm]
   Genes: WP_031562416.1 or WP_031567408.1

85. Phosphatidylglycerol transport via ABC system (n-C16:1, periplasm) (PG161abcpp)
   ATP [cytosol] + H2O [cytosol] + Phosphatidylglycerol (dihexadec-9-enoyl, n-C16:1) [cytosol] => ADP [cytosol] + H+ [cytosol] + Phosphate [cytosol] + Phosphatidylglycerol (dihexadec-9-enoyl, n-C16:1) [periplasm]
   Genes: WP_031562416.1 or WP_031567408.1

86. Phosphatidylglycerol transport via ABC system (n-C18:0, periplasm) (PG180abcpp)
   ATP [cytosol] + H2O [cytosol] + Phosphatidylglycerol (dioctadecanoyl, n-C18:0) [cytosol] => ADP [cytosol] + H+ [cytosol] + Phosphate [cytosol] + Phosphatidylglycerol (dioctadecanoyl, n-C18:0) [periplasm]
   Genes: WP_031562416.1 or WP_031567408.1

87. Phosphatidylglycerol transport via ABC system (n-C18:1, periplasm) (PG181abcpp)
   ATP [cytosol] + H2O [cytosol] + Phosphatidylglycerol (dioctadec-11-enoyl, n-C18:1) [cytosol] => ADP [cytosol] + H+ [cytosol] + Phosphate [cytosol] + Phosphatidylglycerol (dioctadec-11-enoyl, n-C18:1) [periplasm]
   Genes: WP_031562416.1 or WP_031567408.1

88. Phosphatidylglycerophosphate transport via ABC system (n-C12:0, periplasm) (PGP120abcpp)
   ATP [cytosol] + H2O [cytosol] + Phosphatidylglycerophosphate (didodecanoyl, n-C12:0) [cytosol] => ADP [cytosol] + H+ [cytosol] + Phosphate [cytosol] + Phosphatidylglycerophosphate (didodecanoyl, n-C12:0) [periplasm]
   Genes: WP_031562416.1 or WP_031567408.1

89. Phosphatidylglycerophosphate transport via ABC system (n-C14:0, periplasm) (PGP140abcpp)
   ATP [cytosol] + H2O [cytosol] + Phosphatidylglycerophosphate (ditetradecanoyl, n-C14:0) [cytosol] => ADP [cytosol] + H+ [cytosol] + Phosphate [cytosol] + Phosphatidylglycerophosphate (ditetradecanoyl, n-C14:0) [periplasm]
   Genes: WP_031562416.1 or WP_031567408.1

90. Phosphatidylglycerophosphate transport via ABC system (n-C14:1, periplasm) (PGP141abcpp)
   ATP [cytosol] + H2O [cytosol] + Phosphatidylglycerophosphate (ditetradec-7-enoyl, n-C14:1) [cytosol] => ADP [cytosol] + H+ [cytosol] + Phosphate [cytosol] + Phosphatidylglycerophosphate (ditetradec-7-enoyl, n-C14:1) [periplasm]
   Genes: WP_031562416.1 or WP_031567408.1

91. Phosphatidylglycerophosphate transport via ABC system (n-C16:0, periplasm) (PGP160abcpp)
   ATP [cytosol] + H2O [cytosol] + Phosphatidylglycerophosphate (dihexadecanoyl, n-C16:0) [cytosol] => ADP [cytosol] + H+ [cytosol] + Phosphate [cytosol] + Phosphatidylglycerophosphate (dihexadecanoyl, n-C16:0) [periplasm]
   Genes: WP_031562416.1 or WP_031567408.1

92. Phosphatidylglycerophosphate transport via ABC system (n-C16:1, periplasm) (PGP161abcpp)
   ATP [cytosol] + H2O [cytosol] + Phosphatidylglycerophosphate (dihexadec-9-enoyl, n-C16:1) [cytosol] => ADP [cytosol] + H+ [cytosol] + Phosphate [cytosol] + Phosphatidylglycerophosphate (dihexadec-9-enoyl, n-C16:1) [periplasm]
   Genes: WP_031562416.1 or WP_031567408.1

93. Phosphatidylglycerophosphate transport via ABC system (n-C18:0, periplasm) (PGP180abcpp)
   ATP [cytosol] + H2O [cytosol] + Phosphatidylglycerophosphate (dioctadecanoyl, n-C18:0) [cytosol] => ADP [cytosol] + H+ [cytosol] + Phosphate [cytosol] + Phosphatidylglycerophosphate (dioctadecanoyl, n-C18:0) [periplasm]
   Genes: WP_031562416.1 or WP_031567408.1

94. Phosphatidylglycerophosphate transport via ABC system (n-C18:1, periplasm) (PGP181abcpp)
   ATP [cytosol] + H2O [cytosol] + Phosphatidylglycerophosphate (dioctadec-11-enoyl, n-C18:1) [cytosol] => ADP [cytosol] + H+ [cytosol] + Phosphate [cytosol] + Phosphatidylglycerophosphate (dioctadec-11-enoyl, n-C18:1) [periplasm]
   Genes: WP_031562416.1 or WP_031567408.1

95. Na+/Propionate symporter (periplasm) (PPAt4pp)
   Sodium [periplasm] + Propionate (n-C3:0) [periplasm] => Sodium [cytosol] + Propionate (n-C3:0) [cytosol]

96. L-Prolinylglycine (Pro-Gly) transport via ABC system (periplasm) (PROGLYabcpp)
   ATP [cytosol] + H2O [cytosol] + L-Prolinylglycine [periplasm] => ADP [cytosol] + H+ [cytosol] + Phosphate [cytosol] + L-Prolinylglycine [cytosol]

97. L-proline reversible transport via proton symport (periplasm) (PROt2rpp)
   H+ [periplasm] + L-Proline [periplasm] <=> H+ [cytosol] + L-Proline [cytosol]
   Genes: WP_084157886.1

98. Putrescine transport via ABC system (periplasm) (PTRCabcpp), EC 3.6.3.31
   ATP [cytosol] + H2O [cytosol] + Putrescine [periplasm] => ADP [cytosol] + H+ [cytosol] + Phosphate [cytosol] + Putrescine [cytosol]
   Genes: WP_031563988.1 and WP_031563989.1 and WP_031563990.1 and WP_031563991.1

99. L-serine reversible transport via proton symport (periplasm) (SERt2rpp)
   H+ [periplasm] + L-Serine [periplasm] <=> H+ [cytosol] + L-Serine [cytosol]
   Genes: WP_031564283.1

100. Shikimate transport in via proton symport (periplasm) (SKMt2pp)
   H+ [periplasm] + Shikimate [periplasm] => H+ [cytosol] + Shikimate [cytosol]
   Genes: WP_031566052.1

101. L-tyrosine reversible transport via proton symport (periplasm) (TYRt2rpp)
   H+ [periplasm] + L-Tyrosine [periplasm] <=> H+ [cytosol] + L-Tyrosine [cytosol]
   Genes: WP_031564454.1 or WP_031564456.1

102. UHBZ1t LPAREN pp RPAREN (UHBZ1t_pp)
   H+ [periplasm] + 4-Hydroxybenzoate [periplasm] <=> 4-Hydroxybenzoate [cytosol] + H+ [cytosol]
   Genes: WP_031567553.1

103. Vanillateproton symport transport (VANKpp)
   H+ [periplasm] + Vanillate [periplasm] <=> H+ [cytosol] + Vanillate [cytosol]
   Genes: WP_031563878.1

104. Arsenate reversible transport via symport (periplasm) (ASO4rt2rpp)
   H+ [periplasm] + Arsenate [periplasm] <=> Arsenate [cytosol] + H+ [cytosol]
   Genes: WP_031566821.1

105. Arsenate transporter via sodium antiport (periplasm) (ASO4t4pp)
   Arsenate [cytosol] + Sodium [periplasm] => Sodium [cytosol] + Arsenate [periplasm]
   Genes: WP_031562395.1

106. Citrate transport out via proton antiport (periplasm) (CITt3pp)
   Citrate [cytosol] + H+ [periplasm] => H+ [cytosol] + Citrate [periplasm]

107. CITt kt (CITt_kt)
   Citrate [periplasm] + H+ [periplasm] => Citrate [cytosol] + H+ [cytosol]
   Genes: WP_031566369.1

108. D-carnitine outward transport (H+ antiport) (CRNDt2rpp)
   D-Carnitine [periplasm] + H+ [periplasm] <=> D-Carnitine [cytosol] + H+ [cytosol]
   Genes: WP_084157886.1

109. L-carnitine/D-carnitine antiporter (periplasm) (CRNt8pp)
   D-Carnitine [cytosol] + L-Carnitine [periplasm] => L-Carnitine [cytosol] + D-Carnitine [periplasm]

110. Indole transport via proton symport, irreversible (periplasm) (INDOLEt2pp)
   H+ [cytosol] + Indole [cytosol] => H+ [periplasm] + Indole [periplasm]
   Genes: WP_035898955.1 or WP_035899150.1 or (WP_031566717.1 and WP_035899150.1) or (WP_031566717.1 and WP_031567976.1 and WP_035899150.1)

111. Indole transport via proton symport, reversible (periplasm) (INDOLEt2rpp)
   H+ [periplasm] + Indole [periplasm] <=> H+ [cytosol] + Indole [cytosol]

112. L-lysine transport in via proton symport (periplasm) (LYSt2pp)
   H+ [periplasm] + L-Lysine [periplasm] => H+ [cytosol] + L-Lysine [cytosol]
   Genes: WP_031564415.1

113. L-lysine transport out via proton antiport (cytoplasm to periplasm) (LYSt3pp)
   L-Lysine [cytosol] + H+ [periplasm] => H+ [cytosol] + L-Lysine [periplasm]
   Genes: WP_031563673.1 or WP_031566945.1

114. Spermidine transport via ABC system (periplasm) (SPMDabcpp), EC 3.6.3.31
   ATP [cytosol] + H2O [cytosol] + Spermidine [periplasm] => ADP [cytosol] + H+ [cytosol] + Phosphate [cytosol] + Spermidine [cytosol]
   Genes: WP_031563988.1 and WP_031563989.1 and WP_031563990.1 and WP_031563991.1

115. Spermidine transport out via proton antiport (periplasm) (SPMDt3pp)
   Spermidine [cytosol] + H+ [periplasm] => H+ [cytosol] + Spermidine [periplasm]
   Genes: WP_031563861.1

116. Succinate transport via proton symport (2 H) (periplasm) (SUCCt2_2pp)
   2 H+ [periplasm] + Succinate [periplasm] => 2 H+ [cytosol] + Succinate [cytosol]
   Genes: WP_031563870.1

117. Succinate transport out via proton antiport (periplasm) (SUCCt3pp)
   Succinate [cytosol] + H+ [periplasm] => H+ [cytosol] + Succinate [periplasm]

Genes: WP_031567553.1, WP_031564394.1, WP_031565535.1, WP_084157933.1, WP_031563870.1, WP_031566223.1, WP_031563482.1, WP_031566945.1, WP_031562395.1, WP_031566821.1, WP_031566369.1, WP_084157886.1, WP_031562955.1, WP_031565832.1, WP_031563750.1, WP_031566793.1, WP_031563801.1, WP_031566084.1, WP_031566086.1, WP_031566087.1, WP_031563442.1, WP_031567673.1, WP_084157915.1, WP_031563874.1, WP_031564592.1, WP_031564594.1, WP_035899064.1, WP_035898955.1, WP_035899150.1, WP_031566717.1, WP_031567976.1, WP_031562416.1, WP_031567408.1, WP_031564415.1, WP_031563673.1, WP_031563988.1, WP_031563989.1, WP_031563990.1, WP_031563991.1, WP_031564283.1, WP_031566052.1, WP_031563861.1, WP_031564454.1, WP_031564456.1, WP_031563878.1